MapMan bin: PS > lightreaction > ATP synthase
Species: Physcomitrium patens
Database: MapMan bin assignment (MapMan 3, cosmoss V1.6)
Identifier: 1.1.4
Parent bin: PS > lightreaction
Child terms with annotated genes: PS > lightreaction > ATP synthase > beta subunit (4); PS > lightreaction > ATP synthase > gamma chain (4); PS > lightreaction > ATP synthase > delta chain (3)

Genes assigned to this bin (11):
Pp1s186_83V6.1, Pp1s184_139V6.3, Pp1s287_61V6.1, Pp1s103_66V6.1, Pp1s287_61V6.2, Pp1s15_26V6.1, Pp1s184_139V6.2, Pp1s184_139V6.4, Pp1s35_234V6.1, Pp1s184_139V6.1, Pp1s372_16V6.1

Further genes annotated to more specific terms (7):
- Pp1s10_393V6.1
- Pp1s137_86V6.1
- Pp1s154_66V6.1
- Pp1s154_69V6.1
- Pp1s16_358V6.1
- Pp1s310_30V6.1
- Pp1s310_30V6.2
